EMBL GEMs Mycobacterium obuense DSM 44075: Transport, Outer Membrane
Organism: Mycobacterium obuense DSM 44075
5 reactions and 1 gene.
The model file names no subsystems; reactions are grouped by the subsystem or pathway that their identifiers have in BiGG, VMH, KEGG or MetaCyc, so a group may be only a fragment of its pathway.

- 3-Oxoadipate [extracellular space] <=> 3-Oxoadipate [periplasm]. 3OXOADPt LPAREN ex RPAREN, no gene assigned.
- Benzoate [extracellular space] <=> Benzoate [periplasm]. Benzoate transport via diffusion (extracellular to periplasm), no gene assigned.
- Choline sulfate [extracellular space] <=> Choline sulfate [periplasm]. CHOLS LPAREN ex RPAREN, no gene assigned.
- 4-Hydroxyphenylacetate [extracellular space] <=> 4-Hydroxyphenylacetate [periplasm]. 4-hydroxyphenylacetate transport via diffusion (extracellular to periplasm), encoded by WP_048423000.1.
- Protoheme [periplasm] => Protoheme [extracellular space]. Protoheme transport irreversible out via diffusion (periplasm to extracellular), no gene assigned.